Organism: Ictidomys tridecemlineatus
Source: Rat Genome Database Pathway Ontology annotations
Evidence codes: ISO sequence orthology

Genes annotated directly (5):
- Pomc (proopiomelanocortin): ISO PMID:11874690
- Lep (leptin): ISO PMID:11102451; ISO PMID:15703762
- Mc4r (melanocortin 4 receptor): ISO PMID:15189116
- Pcsk1 (proprotein convertase subtilisin/kexin type 1): ISO PMID:11874690
- Lepr (leptin receptor): ISO PMID:11102451; ISO PMID:15703762

Further genes annotated to more specific terms (7):
- Sdhb (succinate dehydrogenase complex iron sulfur subunit B)
- Sdc1 (syndecan 1)
- Ins (insulin)
- Insr (insulin receptor)
- Fh (fumarate hydratase)
- Agrp (agouti related neuropeptide)
- Sdhd (succinate dehydrogenase complex subunit D)

Pathway: altered energy homeostasis pathway
Those pathways of energy homeostasis that deviate from what their normal course should be. Obesity in particular has been associated with disturbances in the control of energy balance.
Identifier: PW:0000359
Parent terms: is a energy homeostasis pathway; is a altered homeostasis pathway
Child terms with annotated genes: altered leptin system pathway (3); altered melanocortin system pathway (5); altered insulin signaling pathway (2); altered citric acid cycle pathway (3)
